Purine salvage in Pleurocapsa PCC 7327

Genome GCF_000317025.1 (Cyanobacteriota); 3 of 5 orthologous groups present.

- XapA, Purine nucleoside phosphorylase (COG0005; EC 2.4.2.1): PLE7327_RS01745 (WP_015142140.1, 290 aa)
- Apt, Adenine/guanine phosphoribosyltransferases (COG0503; EC 2.4.2.7): PLE7327_RS12920 (WP_015144273.1, 172 aa)
- Hpt1, Hypoxanthine phosphoribosyltransferase (COG2236; EC  2.4.2.8;EC 2.4.2.22): PLE7327_RS12435 (WP_015144175.1, 173 aa)
Not found in this genome: DeoD (COG0813), HptA (COG0634)
